Organism: Eucalyptus grandis
Source: MapMan bin assignment (PLAZA 5.0)

Genes assigned to this bin (1):
- LOC104422352 (probable protein phosphatase 2C 1)

MapMan bin: Photosynthesis > photophosphorylation > photosystem II > photosynthetic acclimation > regulatory phosphorylation > phosphatase (PBCP)
Identifier: 1.1.1.5.1.4
Parent bin: Photosynthesis > photophosphorylation > photosystem II > photosynthetic acclimation > regulatory phosphorylation
